Peptidoglycan biosynthesis in Pseudodonghicola xiamenensis

Class: Cell wall biogenesis. Proteins placed by automatic annotation (unreviewed entries).

Member: D-alanine--D-alanine ligase (EC 6.3.2.4). Genes: ddl (GCM10010961_29540, A0A8J3HA23)
  2 D-alanine + ATP = D-alanyl-D-alanine + ADP + phosphate + H(+) [RHEA:11224]
Member: UDP-N-acetylmuramate dehydrogenase (EC 1.3.1.98). Genes: murB (GCM10010961_29530, A0A8J3H7A1)
  UDP-N-acetyl-alpha-D-muramate + NADP(+) = UDP-N-acetyl-3-O-(1-carboxyvinyl)-alpha-D-glucosamine + NADPH + H(+) [RHEA:12248]
Member: glutamate racemase (EC 5.1.1.3). Genes: murI (GCM10010961_28850, A0A8J3HAC9)
  L-glutamate = D-glutamate [RHEA:12813]
Member: UDP-N-acetylmuramoyl-L-alanine--D-glutamate ligase (EC 6.3.2.9). Genes: murD (GCM10010961_42290, A0A8J3HCJ6)
  UDP-N-acetyl-alpha-D-muramoyl-L-alanine + D-glutamate + ATP = UDP-N-acetyl-alpha-D-muramoyl-L-alanyl-D-glutamate + ADP + phosphate + H(+) [RHEA:16429]
Member: UDP-N-acetylglucosamine 1-carboxyvinyltransferase (EC 2.5.1.7). Genes: murA (GCM10010961_26380, A0A8J3H6S2)
  phosphoenolpyruvate + UDP-N-acetyl-alpha-D-glucosamine = UDP-N-acetyl-3-O-(1-carboxyvinyl)-alpha-D-glucosamine + phosphate [RHEA:18681]
Member: UDP-N-acetylmuramate--L-alanine ligase (EC 6.3.2.8). Genes: murC (GCM10010961_29510, A0A8J3HAJ6)
  UDP-N-acetyl-alpha-D-muramate + L-alanine + ATP = UDP-N-acetyl-alpha-D-muramoyl-L-alanine + ADP + phosphate + H(+) [RHEA:23372]
Member: UDP-N-acetylmuramoyl-L-alanyl-D-glutamate--2,6-diaminopimelate ligase (EC 6.3.2.13). Genes: murE (GCM10010961_38400, A0A8J3HBT3)
  UDP-N-acetyl-alpha-D-muramoyl-L-alanyl-D-glutamate + meso-2,6-diaminopimelate + ATP = UDP-N-acetyl-alpha-D-muramoyl-L-alanyl-gamma-D-glutamyl-meso-2,6-diaminopimelate + ADP + phosphate + H(+) [RHEA:23676]
Member: peptidoglycan glycosyltransferase (EC 2.4.99.28). Genes: mtgA (GCM10010961_08570, A0A8J3H3P6), rodA (GCM10010961_17520, A0A8J3H6U8), MrcB (GCM10010961_11810, A0A8J3H6V1), GCM10010961_09830 (A0A8J3MBB3), mrcA (GCM10010961_02410, A0A8J3MCW8)
  [GlcNAc-(1->4)-Mur2Ac(oyl-L-Ala-gamma-D-Glu-L-Lys-D-Ala-D-Ala)](n)-di-trans,octa-cis-undecaprenyl diphosphate + beta-D-GlcNAc-(1->4)-Mur2Ac(oyl-L-Ala-gamma-D-Glu-L-Lys-D-Ala-D-Ala)-di-trans,octa-cis-undecaprenyl diphosphate = [GlcNAc-(1->4)-Mur2Ac(oyl-L-Ala-gamma-D-Glu-L-Lys-D-Ala-D-Ala)](n+1)-di-trans,octa-cis-undecaprenyl diphosphate + di-trans,octa-cis-undecaprenyl diphosphate + H(+) [RHEA:23708]
Member: UDP-N-acetylmuramoyl-tripeptide--D-alanyl-D-alanine ligase (EC 6.3.2.10). Genes: murF (GCM10010961_38410, A0A8J3MGJ6)
  D-alanyl-D-alanine + UDP-N-acetyl-alpha-D-muramoyl-L-alanyl-gamma-D-glutamyl-meso-2,6-diaminopimelate + ATP = UDP-N-acetyl-alpha-D-muramoyl-L-alanyl-gamma-D-glutamyl-meso-2,6-diaminopimeloyl-D-alanyl-D-alanine + ADP + phosphate + H(+) [RHEA:28374]
Member: phospho-N-acetylmuramoyl-pentapeptide-transferase (EC 2.7.8.13). Genes: mraY (GCM10010961_38420, A0A8J3H8T8)
  UDP-N-acetyl-alpha-D-muramoyl-L-alanyl-gamma-D-glutamyl-meso-2,6-diaminopimeloyl-D-alanyl-D-alanine + di-trans,octa-cis-undecaprenyl phosphate = di-trans,octa-cis-undecaprenyl diphospho-N-acetyl-alpha-D-muramoyl-L-alanyl-D-glutamyl-meso-2,6-diaminopimeloyl-D-alanyl-D-alanine + UMP [RHEA:28386]
Member: undecaprenyldiphospho-muramoylpentapeptide beta-N-acetylglucosaminyltransferase (EC 2.4.1.227). Genes: murG (GCM10010961_29500, A0A8J3H7M9)
  di-trans,octa-cis-undecaprenyl diphospho-N-acetyl-alpha-D-muramoyl-L-alanyl-D-glutamyl-meso-2,6-diaminopimeloyl-D-alanyl-D-alanine + UDP-N-acetyl-alpha-D-glucosamine = di-trans,octa-cis-undecaprenyl diphospho-[N-acetyl-alpha-D-glucosaminyl-(1->4)]-N-acetyl-alpha-D-muramoyl-L-alanyl-D-glutamyl-meso-2,6-diaminopimeloyl-D-alanyl-D-alanine + UDP + H(+) [RHEA:31227]
Other members. Genes: GCM10010961_05380 (A0A8J3H327), GCM10010961_07640 (A0A8J3H5L9), mviN (GCM10010961_17700, A0A8J3H7I5), GCM10010961_37000 (A0A8J3H8Y3), GCM10010961_42920 (A0A8J3H9L9), dacC (GCM10010961_26740, A0A8J3H9N4), GCM10010961_30490 (A0A8J3HAE6), GCM10010961_42600 (A0A8J3HCN9), GCM10010961_42560 (A0A8J3HDD0), GCM10010961_07660 (A0A8J3MDF3), GCM10010961_16060 (A0A8J3ME92)
